(R)-mevalonate biosynthesis in Hevea brasiliensis

Class: Metabolic intermediate biosynthesis. Proteins placed by automatic annotation (unreviewed entries).

Sub-pathway: (R)-mevalonate from acetyl-CoA
Step 2 of 3: hydroxymethylglutaryl-CoA synthase (EC 2.3.3.10). Genes: HbHMGS1 (A9ZMZ6), HbHMGS2 (A9ZMZ7), HMGS2 (Q6QLW8), HMGS1 (Q944F8), Q94ET0
  acetoacetyl-CoA + acetyl-CoA + H2O = (3S)-3-hydroxy-3-methylglutaryl-CoA + CoA + H(+) [RHEA:10188]
Step 3 of 3: hydroxymethylglutaryl-CoA reductase (NADPH) (EC 1.1.1.34). Genes: HbHMGR (A9ZMZ9), Q547W6, HMGR1 (Q66SX3), GH714_017382 (A0A6A6MAQ9), GH714_007504 (A0A6A6MBI9), GH714_027911 (A0A6A6MQB4)
  (R)-mevalonate + 2 NADP(+) + CoA = (3S)-3-hydroxy-3-methylglutaryl-CoA + 2 NADPH + 2 H(+) [RHEA:15989]

Not placed at a step:
Other members. Genes: HbHMGR (A9ZMZ8), GH714_015426 (A0A6A6KD63), GH714_028021 (A0A6A6KUQ2), GH714_017321 (A0A6A6NJ00)
